Aromatic Compounds Degradation, Toluene Pathway in Mycobacterium arosiense ATCC BAA 1401 DSM 45069
Subsystem of EMBL GEMs Mycobacterium arosiense ATCC BAA 1401 DSM 45069, a genome-scale metabolic model of Mycobacterium arosiense ATCC BAA 1401 DSM 45069. It holds 6 reactions and 6 genes.
The model file names no subsystems; reactions are grouped by the subsystem or pathway that their identifiers have in BiGG, VMH, KEGG or MetaCyc, so a group may be only a fragment of its pathway.

1. Catechol 2 3 dioxygenase (CAT23DOX), EC 1.13.11.2
   O2 + Catechol → 2-Hydroxymuconate semialdehyde  (cytosol)
   Genes: WP_083064666.1

2. 2 Hydroxymuconate semialdehyde (HMSD), EC 1.2.1.85
   H2O + NAD+ + 2-Hydroxymuconate semialdehyde → 3 H+ + NADH + 2-Hydroxymuconate  (cytosol)
   Genes: WP_083065787.1

3. 4 oxalocrotonate tautomerase (4OT), EC 5.3.2.6
   2-Hydroxymuconate ⇌ 4-oxalocrotonate  (cytosol)

4. 4 oxalocrotonate decarboxylase (4OD)
   H+ + 4-oxalocrotonate → CO2 + 2-Oxopent-4-enoate  (cytosol)
   Genes: WP_083065934.1

5. 2 hydroxymuconic semi aldehyde (HMSH), EC 3.7.1.9
   H2O + 2-Hydroxymuconate semialdehyde → Formate + 2 H+ + 2-Oxopent-4-enoate  (cytosol)
   Genes: WP_083063597.1

6. Toluene monooxygenase  pWW0 (XMO), EC 1.14.13, 1.14.13.
   H+ + NADH + O2 + Toluene → H2O + NAD+ + Benzyl alcohol  (cytosol)
   Genes: WP_083064199.1 and WP_083064808.1

Genes: WP_083065934.1, WP_083064666.1, WP_083065787.1, WP_083063597.1, WP_083064199.1, WP_083064808.1